One subsystem of EMBL GEMs Streptomyces atroolivaceus NRRL ISP 5137, a genome-scale metabolic model of Streptomyces atroolivaceus NRRL ISP 5137: 6 reactions and 4 genes.
The model file names no subsystems; reactions are grouped by the subsystem or pathway that their identifiers have in BiGG, VMH, KEGG or MetaCyc, so a group may be only a fragment of its pathway.

1. FMNH2 dependent monooxygenase
   Reduced FMN + O2 + Taurine → Aminoacetaldehyde + FMN + H+ + H2O + Sulfite  (cytosol)
   Genes: ACWM3M_RS23970

2. Aminoacetaldehyde oxidation
   Aminoacetaldehyde + H2O + Nicotinamide adenine dinucleotide → Glycine + 2 H+ + Nicotinamide adenine dinucleotide - reduced  (cytosol)
   Genes: exaC

3. Thiosulfate Reductase, EC 2.8.1.3
   2 Reduced glutathione + Thiosulfate ⇌ Oxidized glutathione + Hydrogen sulfide + Sulfite  (cytosol)

4. MSHAMID
   H2O + Bimane conjugated mycothiol (mtb) → 1D-myo-inositol 2-deoxy-D-glucopyranoside + Acetyl-cystine-bimane  (cytosol)
   Genes: mca

5. Mycothiol synthase
   Acetyl-CoA + Cys-1D-myo-inositol 2-deoxy-D-glucopyranoside → Coenzyme A + Mycothiol (reduced)  (cytosol)
   Genes: mshD

6. Metanesulfonate reductase  NADPH2, EC 1.8.2.2
   3 H2O + 3 Nicotinamide adenine dinucleotide phosphate + Methanethiol ⇌ 4 H+ + Methanesulfonate + 3 Nicotinamide adenine dinucleotide phosphate - reduced  (cytosol)

Genes: exaC, ACWM3M_RS23970, mca, mshD

Subsystem: Sulfur metabolism